Pathway: Nucleotide excision repair - Pontibacillus sp. HMF3514
KEGG pathway pof03420
Organism: Pontibacillus sp. HMF3514 (Prokaryotes > Bacteria > Bacilli > Pontibacillus)
Genes are placed on KEGG's reference pathway by orthology. The organism may not use every step.
Class: Genetic Information Processing > Replication and repair

[Genes]
* mfd (GS400_00385): transcription-repair coupling factor [K03723; EC 5.6.2.4]
* uvrA (GS400_16765): excinuclease ABC subunit UvrA [K03701]
* uvrB (GS400_16770): excinuclease ABC subunit UvrB [K03702]
* uvrC (GS400_14670): excinuclease ABC subunit UvrC [K03703]
* GS400_02060: UvrD-helicase domain-containing protein [K03657; EC 5.6.2.4]
* pcrA (GS400_02525): DNA helicase PcrA [K03657; EC 5.6.2.4]
* GS400_03070: UvrD-helicase domain-containing protein [K03657; EC 5.6.2.4]
* GS400_03760: AAA family ATPase [K03657; EC 5.6.2.4]
* GS400_06080: UvrD-helicase domain-containing protein [K03657; EC 5.6.2.4]
* GS400_19320: AAA family ATPase [K03657; EC 5.6.2.4]
* polA (GS400_14855): DNA polymerase I [K02335; EC 2.7.7.7]
* ligA (GS400_02530): NAD-dependent DNA ligase LigA [K01972; EC 6.5.1.2]
* GS400_15155: ATP-dependent DNA helicase [K10844; EC 5.6.2.3]
